Metabolic network seed_Seed206672_1 of Bifidobacterium longum (strain NCC 2705): one group of reactions.

- Galactitol transport via PEP:Pyr PTS (rxn05567): galactitol 1-phosphate [cytoplasm] + pyruvate [cytoplasm] <=> galactitol [extracellular region] + phosphoenolpyruvate [cytoplasm]. Genes: peg.381 and peg.382
- RXN0-1683.ce.maizeexp.GLYCEROL_GLYCEROL (rxn05581): glycerol [extracellular region] <=> glycerol [cytoplasm]. Genes: peg.380
- TRANS-RXNBWI-115637.ce.maizeexp.ILE_ILE (rxn05244): H(+) (translocated) [extracellular region] + L-isoleucine [extracellular region] <=> H(+) (translocated) [cytoplasm] + L-isoleucine [cytoplasm]. Genes: peg.664
- TRANS-RXNBWI-115525.ce.maizeexp.K+_K+ (rxn05596): H(+) (translocated) [extracellular region] + K(+) [cytoplasm] <=> H(+) (translocated) [cytoplasm] + K(+) [extracellular region]. Genes: peg.982 and peg.983
- D-methionine transport via ABC system (rxn05183): D-methionine [extracellular region] + ATP [cytoplasm] + H2O [cytoplasm] => ADP [cytoplasm] + D-methionine [cytoplasm] + H(+) [cytoplasm] + phosphate [cytoplasm]. Genes: peg.898 and peg.899 and peg.900
- L-methionine R-oxide transport via ABC system (rxn05614): ATP [cytoplasm] + L methionine R oxide [extracellular region] + H2O [cytoplasm] => ADP [cytoplasm] + H(+) [cytoplasm] + L methionine R oxide [cytoplasm] + phosphate [cytoplasm]. Genes: peg.898 and peg.899 and peg.900
- nonpolar-amino-acid-transporting ATPase (rxn05219): ATP [cytoplasm] + L-methionine [extracellular region] + H2O [cytoplasm] => ADP [cytoplasm] + H(+) [cytoplasm] + L-methionine [cytoplasm] + phosphate [cytoplasm]. Genes: peg.898 and peg.899 and peg.900
- ATP phosphohydrolase (Mg2+-importing) (rxn10571): ATP [cytoplasm] + Mg(2+) [extracellular region] + H2O [cytoplasm] => ADP [cytoplasm] + H(+) [cytoplasm] + Mg(2+) [cytoplasm] + phosphate [cytoplasm]
- ABC-type manganese permease complex (rxn05149): ATP [cytoplasm] + Mn(2+) [extracellular region] + H2O [cytoplasm] => ADP [cytoplasm] + H(+) [cytoplasm] + Mn(2+) [cytoplasm] + phosphate [cytoplasm]
- TRANS-RXNBWI-115525.ce.maizeexp.NA+_NA+ (rxn05209): H(+) (translocated) [extracellular region] + Na(+) [cytoplasm] <=> H(+) (translocated) [cytoplasm] + Na(+) [extracellular region]. Genes: peg.1049 or peg.885
- TRANS-RXNAVI-26568.ce (rxn05468): O2 [extracellular region] <=> O2 [cytoplasm]
- Octadecanoate transport via proton symport (rxn10161): H(+) (translocated) [extracellular region] + octadecanoate [extracellular region] <=> H(+) (translocated) [cytoplasm] + octadecanoate [cytoplasm]
- phosphate-transporting ATPase (rxn05145): ADP [cytoplasm] + H(+) [cytoplasm] + 2 phosphate [cytoplasm] <=> ATP [cytoplasm] + phosphate [extracellular region] + H2O [cytoplasm]. Genes: peg.285 and peg.286 and peg.287 and peg.288
- Inorganic phosphate transporter (rxn05312): H(+) (translocated) [cytoplasm] + phosphate [cytoplasm] => H(+) (translocated) [extracellular region] + phosphate [extracellular region]. Genes: peg.849
- Na+/Proline-L symporter (rxn05221): L-proline [extracellular region] + Na(+) [extracellular region] <=> L-proline [cytoplasm] + Na(+) [cytoplasm]. Genes: peg.557
- riboflavin transport in via proton symport (rxn05645): H(+) (translocated) [extracellular region] + riboflavin [extracellular region] <=> H(+) (translocated) [cytoplasm] + riboflavin [cytoplasm]. Genes: peg.44
- sulfate transport in via proton symport (rxn05651): H(+) (translocated) [extracellular region] + sulfate [extracellular region] <=> H(+) (translocated) [cytoplasm] + sulfate [cytoplasm]
- NAD(P) transhydrogenase (rxn10125): 2 H(+) (translocated) [extracellular region] + NADH [cytoplasm] + NADP(+) [cytoplasm] <=> 2 H(+) (translocated) [cytoplasm] + NAD(+) [cytoplasm] + NADPH [cytoplasm]. Genes: peg.1805 and peg.800 and peg.801
- thiamine transport via ABC system (rxn05177): ATP [cytoplasm] + thiamine [extracellular region] + H2O [cytoplasm] => ADP [cytoplasm] + H(+) [cytoplasm] + thiamine [cytoplasm] + phosphate [cytoplasm]. Genes: peg.1008 and peg.1009
- nonpolar-amino-acid-transporting ATPase (rxn05168): L-valine [extracellular region] + ATP [cytoplasm] + H2O [cytoplasm] => ADP [cytoplasm] + L-valine [cytoplasm] + H(+) [cytoplasm] + phosphate [cytoplasm]. Genes: peg.1629 and peg.1630 and peg.1631 and peg.1632 and peg.1633
- TRANS-RXNBWI-115637.ce.maizeexp.VAL_VAL (rxn05669): H(+) (translocated) [extracellular region] + L-valine [extracellular region] <=> H(+) (translocated) [cytoplasm] + L-valine [cytoplasm]. Genes: peg.664
- TRANS-RXN-206.ce (rxn05202): H(+) (translocated) [extracellular region] + xanthine [extracellular region] <=> H(+) (translocated) [cytoplasm] + xanthine [cytoplasm]. Genes: peg.477
- ZN2t4 (rxn05315): H(+) (translocated) [extracellular region] + Zn(2+) [cytoplasm] + K(+) [extracellular region] <=> H(+) (translocated) [cytoplasm] + Zn(2+) [extracellular region] + K(+) [cytoplasm]. Genes: peg.1240
- zinc transport via ABC system (rxn05150): ATP [cytoplasm] + Zn(2+) [extracellular region] + H2O [cytoplasm] => ADP [cytoplasm] + Zn(2+) [cytoplasm] + H(+) [cytoplasm] + phosphate [cytoplasm]. Genes: peg.1064
- L-arabinose transport via ABC system (rxn05173): L-arabinose [extracellular region] + ATP [cytoplasm] + H2O [cytoplasm] => ADP [cytoplasm] + L-arabinose [cytoplasm] + H(+) [cytoplasm] + phosphate [cytoplasm]. Genes: peg.135 or (peg.1445 and peg.1446 and peg.1447)
- oligopeptide-transporting ATPase (rxn05543): ATP [cytoplasm] + L-alanyl-L-histidine [extracellular region] + H2O [cytoplasm] => ADP [cytoplasm] + L-alanyl-L-histidine [cytoplasm] + H(+) [cytoplasm] + phosphate [cytoplasm]. Genes: (peg.1093 and peg.1094) or (peg.1317 and peg.1318 and peg.1319 and peg.1320) or peg.774
- Biotin ABC transporter (rxn05223): ATP [cytoplasm] + biotin [extracellular region] + H2O [cytoplasm] => ADP [cytoplasm] + biotin [cytoplasm] + H(+) [cytoplasm] + phosphate [cytoplasm]. Genes: peg.1457
- Fructose transport via PEP:Pyr PTS (f6p generating) (rxn10175): beta-D-fructose 6-phosphate [cytoplasm] + pyruvate [cytoplasm] <=> D-fructose [extracellular region] + phosphoenolpyruvate [cytoplasm]. Genes: peg.381 and peg.382
- Gly-Cys ABC transporters (rxn12848): ATP [cytoplasm] + Gly-Cys [extracellular region] + H2O [cytoplasm] => ADP [cytoplasm] + H(+) [cytoplasm] + Gly-Cys [cytoplasm] + phosphate [cytoplasm]. Genes: (peg.1093 and peg.1094) or (peg.1317 and peg.1318 and peg.1319 and peg.1320) or peg.774
- Gly-Try ABC transporters (rxn12851): ATP [cytoplasm] + Gly-Tyr [extracellular region] + H2O [cytoplasm] => ADP [cytoplasm] + H(+) [cytoplasm] + Gly-Tyr [cytoplasm] + phosphate [cytoplasm]. Genes: (peg.1093 and peg.1094) or (peg.1317 and peg.1318 and peg.1319 and peg.1320) or peg.774
- Gly-Phe ABC transporters (rxn12850): ATP [cytoplasm] + Gly-Phe [extracellular region] + H2O [cytoplasm] => ADP [cytoplasm] + H(+) [cytoplasm] + Gly-Phe [cytoplasm] + phosphate [cytoplasm]. Genes: (peg.1093 and peg.1094) or (peg.1317 and peg.1318 and peg.1319 and peg.1320) or peg.774
- D-mannose transport via PEP:Pyr PTS (rxn05610): D-mannose [extracellular region] + phosphoenolpyruvate [cytoplasm] <=> alpha-D-mannose 6-phosphate [cytoplasm] + pyruvate [cytoplasm]. Genes: peg.381 and peg.382
- mannitol transport via PEP:Pyr PTS (rxn05617): D-mannitol 1-phosphate [cytoplasm] + pyruvate [cytoplasm] <=> D-mannitol [extracellular region] + phosphoenolpyruvate [cytoplasm]. Genes: peg.381 and peg.382
- TRANS-RXNBWI-115637.ce.maizeexp.PHE_PHE (rxn05306): H(+) (translocated) [extracellular region] + L-phenylalanine [extracellular region] <=> H(+) (translocated) [cytoplasm] + L-phenylalanine [cytoplasm]. Genes: peg.140
- TRANS-RXN4LZ-7041.ce (rxn05667): urea [extracellular region] <=> urea [cytoplasm]
- oligopeptide-transporting ATPase (rxn05537): ATP [cytoplasm] + glycyl-L-aspartate [extracellular region] + H2O [cytoplasm] => ADP [cytoplasm] + glycyl-L-aspartate [cytoplasm] + H(+) [cytoplasm] + phosphate [cytoplasm]. Genes: (peg.1093 and peg.1094) or (peg.1317 and peg.1318 and peg.1319 and peg.1320) or peg.774
- coupling factors (F0, F1 and CF1) (rxn10042): 4 H(+) (translocated) [extracellular region] + ADP [cytoplasm] + H(+) [cytoplasm] + phosphate [cytoplasm] <=> 4 H(+) (translocated) [cytoplasm] + ATP [cytoplasm] + H2O [cytoplasm]. Genes: peg.327 and peg.328 and peg.329 and peg.330 and peg.331 and peg.332 and peg.333 and peg.334
- oligopeptide-transporting ATPase (rxn05544): ATP [cytoplasm] + L-alanyl-L-leucine [extracellular region] + H2O [cytoplasm] => ADP [cytoplasm] + H(+) [cytoplasm] + L-alanyl-L-leucine [cytoplasm] + phosphate [cytoplasm]. Genes: (peg.1093 and peg.1094) or (peg.1317 and peg.1318 and peg.1319 and peg.1320) or peg.774
- D-fructose transport via PEP:Pyr PTS (rxn05560): D-fructose [extracellular region] + phosphoenolpyruvate [cytoplasm] <=> beta-D-fructose 1-phosphate [cytoplasm] + pyruvate [cytoplasm]. Genes: peg.381 and peg.382
- D-glucosamine transport via PEP:Pyr PTS (rxn05569): alpha-D-glucosamine 6-phosphate [cytoplasm] + pyruvate [cytoplasm] <=> beta-D-glucosamine [extracellular region] + H(+) [cytoplasm] + phosphoenolpyruvate [cytoplasm]. Genes: peg.381 and peg.382
- D-glucose transport via PEP:Pyr PTS (rxn05226): D-glucose 6-phosphate [cytoplasm] + pyruvate [cytoplasm] <=> D-glucose [extracellular region] + phosphoenolpyruvate [cytoplasm]. Genes: peg.381 and peg.382
- maltose transport via PEP:Pyr PTS (rxn05607): alpha-maltose 6'-phosphate [cytoplasm] + pyruvate [cytoplasm] <=> D-maltose [extracellular region] + phosphoenolpyruvate [cytoplasm]. Genes: peg.381 and peg.382
- trehalose transport via PEP:Pyr PTS (rxn02005): alpha,alpha-trehalose [extracellular region] + phosphoenolpyruvate [cytoplasm] <=> alpha,alpha-trehalose 6-phosphate [cytoplasm] + pyruvate [cytoplasm]. Genes: peg.381 and peg.382
- N-Acetyl-D-glucosamine transport via PEP:Pyr PTS (rxn05485): N-acetyl-D-glucosamine [extracellular region] + phosphoenolpyruvate [cytoplasm] <=> N-acetyl-beta-D-glucosamine 6-phosphate [cytoplasm] + pyruvate [cytoplasm]. Genes: peg.381 and peg.382
- N-acetyl-D-mannosamine transport via PTS (rxn10183): N-acetyl-D-mannosamine [extracellular region] + 2 H(+) [cytoplasm] + phosphoenolpyruvate [cytoplasm] <=> N-acetyl-D-mannosamine 6-phosphate [cytoplasm] + pyruvate [cytoplasm]. Genes: peg.381 and peg.382
- TRANS-RXNBWI-115572.ce.maizeexp.HYPOXANTHINE_HYPOXANTHINE (rxn05201): H(+) (translocated) [extracellular region] + hypoxanthine [extracellular region] <=> H(+) (translocated) [cytoplasm] + hypoxanthine [cytoplasm]. Genes: peg.1470
- (rxn10184): D-sorbitol 6-phosphate [cytoplasm] + pyruvate [cytoplasm] <=> D-sorbitol [extracellular region] + phosphoenolpyruvate [cytoplasm]. Genes: peg.381 and peg.382
- D-Glucose-ABC transport (rxn05147): D-glucose [extracellular region] + ATP [cytoplasm] + H2O [cytoplasm] => ADP [cytoplasm] + D-glucose [cytoplasm] + H(+) [cytoplasm] + phosphate [cytoplasm]. Genes: peg.135 or (peg.1445 and peg.1446 and peg.1447)
- nonpolar-amino-acid-transporting ATPase (rxn05179): L-isoleucine [extracellular region] + ATP [cytoplasm] + H2O [cytoplasm] => ADP [cytoplasm] + L-isoleucine [cytoplasm] + H(+) [cytoplasm] + phosphate [cytoplasm]. Genes: peg.1629 and peg.1630 and peg.1631 and peg.1632 and peg.1633
- TRANS-RXNBWI-115637.ce.maizeexp.TYR_TYR (rxn05301): H(+) (translocated) [extracellular region] + L-tyrosine [extracellular region] <=> H(+) (translocated) [cytoplasm] + L-tyrosine [cytoplasm]. Genes: peg.140
- Gly-Leu ABC transporters (rxn12849): glycyl-L-leucine [extracellular region] + ATP [cytoplasm] + H2O [cytoplasm] => ADP [cytoplasm] + glycyl-L-leucine [cytoplasm] + H(+) [cytoplasm] + phosphate [cytoplasm]. Genes: (peg.1093 and peg.1094) or (peg.1317 and peg.1318 and peg.1319 and peg.1320) or peg.774
- L-methionine S-oxide transport via ABC system (rxn05613): L-methionine S-oxide [extracellular region] + ATP [cytoplasm] + H2O [cytoplasm] => ADP [cytoplasm] + L-methionine S-oxide [cytoplasm] + H(+) [cytoplasm] + phosphate [cytoplasm]. Genes: peg.898 and peg.899 and peg.900
- sucrose transport via PEP:Pyr PTS (rxn05655): sucrose [extracellular region] + phosphoenolpyruvate [cytoplasm] <=> sucrose 6(F)-phosphate [cytoplasm] + pyruvate [cytoplasm]. Genes: peg.381 and peg.382
- TRANS-RXNBWI-115637.ce.maizeexp.TRP_TRP (rxn05663): H(+) (translocated) [extracellular region] + L-tryptophan [extracellular region] <=> H(+) (translocated) [cytoplasm] + L-tryptophan [cytoplasm]. Genes: peg.140
- TRANS-RXNAVI-26732.ce.brachyexp.CPD-3609_CPD-3609 (rxn05170): D-maltose [extracellular region] + ATP [cytoplasm] + H2O [cytoplasm] => ADP [cytoplasm] + D-maltose [cytoplasm] + H(+) [cytoplasm] + phosphate [cytoplasm]. Genes: peg.135 or (peg.1445 and peg.1446 and peg.1447)
- nonpolar-amino-acid-transporting ATPase (rxn05161): L-leucine [extracellular region] + ATP [cytoplasm] + H2O [cytoplasm] => ADP [cytoplasm] + L-leucine [cytoplasm] + H(+) [cytoplasm] + phosphate [cytoplasm]. Genes: peg.1629 and peg.1630 and peg.1631 and peg.1632 and peg.1633
- TRANS-RXNBWI-115637.ce.maizeexp.LEU_LEU (rxn05243): H(+) (translocated) [extracellular region] + L-leucine [extracellular region] <=> H(+) (translocated) [cytoplasm] + L-leucine [cytoplasm]. Genes: peg.664
- oligopeptide-transporting ATPase (rxn05533): L-alanyl-L-aspartate [extracellular region] + ATP [cytoplasm] + H2O [cytoplasm] => ADP [cytoplasm] + L-alanyl-L-aspartate [cytoplasm] + H(+) [cytoplasm] + phosphate [cytoplasm]. Genes: (peg.1093 and peg.1094) or (peg.1317 and peg.1318 and peg.1319 and peg.1320) or peg.774
- oligopeptide-transporting ATPase (rxn05535): ATP [cytoplasm] + glycyl-L-methionine [extracellular region] + H2O [cytoplasm] => ADP [cytoplasm] + glycyl-L-methionine [cytoplasm] + H(+) [cytoplasm] + phosphate [cytoplasm]. Genes: (peg.1093 and peg.1094) or (peg.1317 and peg.1318 and peg.1319 and peg.1320) or peg.774
- oligopeptide-transporting ATPase (rxn05540): ATP [cytoplasm] + L-alanyl-L-glutamine [extracellular region] + H2O [cytoplasm] => ADP [cytoplasm] + L-alanyl-L-glutamine [cytoplasm] + H(+) [cytoplasm] + phosphate [cytoplasm]. Genes: (peg.1093 and peg.1094) or (peg.1317 and peg.1318 and peg.1319 and peg.1320) or peg.774
- oligopeptide-transporting ATPase (rxn05542): L-alanylglycine [extracellular region] + ATP [cytoplasm] + H2O [cytoplasm] => ADP [cytoplasm] + L-alanylglycine [cytoplasm] + H(+) [cytoplasm] + phosphate [cytoplasm]. Genes: (peg.1093 and peg.1094) or (peg.1317 and peg.1318 and peg.1319 and peg.1320) or peg.774
- oligopeptide-transporting ATPase (rxn05547): ATP [cytoplasm] + glycyl-L-glutamine [extracellular region] + H2O [cytoplasm] => ADP [cytoplasm] + glycyl-L-glutamine [cytoplasm] + H(+) [cytoplasm] + phosphate [cytoplasm]. Genes: (peg.1093 and peg.1094) or (peg.1317 and peg.1318 and peg.1319 and peg.1320) or peg.774
- calcium transport via ABC system (rxn10447): Ca(2+) [extracellular region] + ATP [cytoplasm] + H2O [cytoplasm] => ADP [cytoplasm] + Ca(2+) [cytoplasm] + H(+) [cytoplasm] + phosphate [cytoplasm]
- cadminum transport out via antiport (rxn05517): H(+) (translocated) [extracellular region] + Cd(2+) [cytoplasm] + K(+) [extracellular region] <=> H(+) (translocated) [cytoplasm] + Cd(2+) [extracellular region] + K(+) [cytoplasm]. Genes: peg.1240
- oligopeptide-transporting ATPase (rxn05539): L-cysteinylglycine [extracellular region] + ATP [cytoplasm] + H2O [cytoplasm] => ADP [cytoplasm] + L-cysteinylglycine [cytoplasm] + H(+) [cytoplasm] + phosphate [cytoplasm]. Genes: (peg.1093 and peg.1094) or (peg.1317 and peg.1318 and peg.1319 and peg.1320) or peg.774
- TRANS-RXN-139.ce (rxn10473): chloride [extracellular region] <=> chloride [cytoplasm]. Genes: peg.889
- CO2 transporter via diffusion (rxn05467): CO2 [extracellular region] <=> CO2 [cytoplasm]
- RXNBWI-115367.ce (rxn05166): ATP [cytoplasm] + Co(2+) [extracellular region] + H2O [cytoplasm] => ADP [cytoplasm] + H(+) [cytoplasm] + Co(2+) [cytoplasm] + phosphate [cytoplasm]
- Copper transport via ABC system (rxn10481): ATP [cytoplasm] + Cu(2+) [extracellular region] + H2O [cytoplasm] => ADP [cytoplasm] + H(+) [cytoplasm] + Cu(2+) [cytoplasm] + phosphate [cytoplasm]
- Dipeptide transport via ABC system (gly-glu) (rxn05534): ATP [cytoplasm] + Gly glu L [extracellular region] + H2O [cytoplasm] => ADP [cytoplasm] + H(+) [cytoplasm] + Gly glu L [cytoplasm] + phosphate [cytoplasm]. Genes: (peg.1093 and peg.1094) or (peg.1317 and peg.1318 and peg.1319 and peg.1320) or peg.774
- Dipeptide transport via ABC system (met-ala) (rxn05536): ATP [cytoplasm] + Met L ala L [extracellular region] + H2O [cytoplasm] => ADP [cytoplasm] + H(+) [cytoplasm] + Met L ala L [cytoplasm] + phosphate [cytoplasm]. Genes: (peg.1093 and peg.1094) or (peg.1317 and peg.1318 and peg.1319 and peg.1320) or peg.774
- Dipeptide transport via ABC system (gly-pro-L) (rxn05538): ATP [cytoplasm] + Gly pro L [extracellular region] + H2O [cytoplasm] => ADP [cytoplasm] + H(+) [cytoplasm] + Gly pro L [cytoplasm] + phosphate [cytoplasm]. Genes: (peg.1093 and peg.1094) or (peg.1317 and peg.1318 and peg.1319 and peg.1320) or peg.774
- Dipeptide transport via ABC system (ala-glu) (rxn05541): ATP [cytoplasm] + Ala L glu L [extracellular region] + H2O [cytoplasm] => ADP [cytoplasm] + H(+) [cytoplasm] + Ala L glu L [cytoplasm] + phosphate [cytoplasm]. Genes: (peg.1093 and peg.1094) or (peg.1317 and peg.1318 and peg.1319 and peg.1320) or peg.774
- Dipeptide transport via ABC system (ala-thr) (rxn05545): ATP [cytoplasm] + Ala L Thr L [extracellular region] + H2O [cytoplasm] => ADP [cytoplasm] + H(+) [cytoplasm] + Ala L Thr L [cytoplasm] + phosphate [cytoplasm]. Genes: (peg.1093 and peg.1094) or (peg.1317 and peg.1318 and peg.1319 and peg.1320) or peg.774
- Dipeptide transport via ABC system (gly-asn) (rxn05546): ATP [cytoplasm] + Gly asn L [extracellular region] + H2O [cytoplasm] => ADP [cytoplasm] + H(+) [cytoplasm] + Gly asn L [cytoplasm] + phosphate [cytoplasm]. Genes: (peg.1093 and peg.1094) or (peg.1317 and peg.1318 and peg.1319 and peg.1320) or peg.774
- TRANS-RXNBWI-115401.ce.maizeexp.OH_OH (rxn05319): H2O [cytoplasm] => H2O [extracellular region]
- iron (II) transport via ABC system (rxn05555): ATP [cytoplasm] + Fe(2+) [extracellular region] + H2O [cytoplasm] => ADP [cytoplasm] + Fe(2+) [cytoplasm] + H(+) [cytoplasm] + phosphate [cytoplasm]
- ATP phosphohydrolase (ferric-ion-transporting) (rxn05195): ATP [cytoplasm] + Fe(3+) [extracellular region] + H2O [cytoplasm] => ADP [cytoplasm] + Fe(3+) [cytoplasm] + H(+) [cytoplasm] + phosphate [cytoplasm]

Group: transport reactions
